Organism: Tessaracoccus rhinocerotis. Proteins placed by automatic annotation (unreviewed entries).

Sub-pathway: AMP from IMP
Step 1 of 2: adenylosuccinate synthase (EC 6.3.4.4). Genes: purA (FOJ82_05885, A0A553K1R8)
  IMP + L-aspartate + GTP = N(6)-(1,2-dicarboxyethyl)-AMP + GDP + phosphate + 2 H(+) [RHEA:15753]
Step 2 of 2: adenylosuccinate lyase (EC 4.3.2.2). Genes: FOJ82_04010 (A0A553K5V8)
  N(6)-(1,2-dicarboxyethyl)-AMP = fumarate + AMP [RHEA:16853]
  (2S)-2-[5-amino-1-(5-phospho-beta-D-ribosyl)imidazole-4-carboxamido]succinate = 5-amino-1-(5-phospho-beta-D-ribosyl)imidazole-4-carboxamide + fumarate [RHEA:23920]

Pathway: AMP biosynthesis via de novo pathway (purine metabolism) in Tessaracoccus rhinocerotis.
